Photosynthesis > photophosphorylation > cytochrome b6/f complex > assembly > CCB cytochrome b6 maturation system (system IV) > assembly factor (CCB1)
Elaeis guineensis, MapMan bin assignment (PLAZA 5.0)

Identifier: 1.1.2.9.1.1
Parent bin: Photosynthesis > photophosphorylation > cytochrome b6/f complex > assembly > CCB cytochrome b6 maturation system (system IV)

Genes assigned to this bin (1):
- p5.00_sc00057_p0093
